# Amino acid metabolism > biosynthesis > glutamate family > glutamate-derived amino acids > arginine > carbamoyl phosphate synthetase heterodimer > small subunit

Organism: Marchantia polymorpha
Source: MapMan bin assignment (PLAZA 5.0)

Genes assigned to this bin (1):
- Mapoly0008s0155

Identifier: 4.1.1.1.2.1.2
Parent bin: Amino acid metabolism > biosynthesis > glutamate family > glutamate-derived amino acids > arginine > carbamoyl phosphate synthetase heterodimer
